IMP biosynthesis via de novo pathway in Polycladomyces abyssicola

Class: Purine metabolism. Proteins placed by automatic annotation (unreviewed entries).

Sub-pathway: IMP from 5-formamido-1-(5-phospho-D-ribosyl)imidazole-4-carboxamide
Step 1 of 1: IMP cyclohydrolase (EC 3.5.4.10); phosphoribosylaminoimidazolecarboxamide formyltransferase (EC 2.1.2.3). Genes: purH (JIR001_03560, A0A8D5UE24)
  IMP + H2O = 5-formamido-1-(5-phospho-D-ribosyl)imidazole-4-carboxamide [RHEA:18445]
  (6R)-10-formyltetrahydrofolate + 5-amino-1-(5-phospho-beta-D-ribosyl)imidazole-4-carboxamide = 5-formamido-1-(5-phospho-D-ribosyl)imidazole-4-carboxamide + (6S)-5,6,7,8-tetrahydrofolate [RHEA:22192]

Sub-pathway: N(1)-(5-phospho-D-ribosyl)glycinamide from 5-phospho-alpha-D-ribose 1-diphosphate
Step 1 of 2: amidophosphoribosyltransferase (EC 2.4.2.14). Genes: purF (JIR001_03530, A0A8D5UCG6)
  5-phospho-beta-D-ribosylamine + L-glutamate + diphosphate = 5-phospho-alpha-D-ribose 1-diphosphate + L-glutamine + H2O [RHEA:14905]
Step 2 of 2: phosphoribosylamine--glycine ligase (EC 6.3.4.13). Genes: purD (JIR001_03580, A0A8D5UEI8)
  5-phospho-beta-D-ribosylamine + glycine + ATP = N(1)-(5-phospho-beta-D-ribosyl)glycinamide + ADP + phosphate + H(+) [RHEA:17453]

Sub-pathway: N(2)-formyl-N(1)-(5-phospho-D-ribosyl)glycinamide from N(1)-(5-phospho-D-ribosyl)glycinamide (10-formyl THF route)
Step 1 of 1: phosphoribosylglycinamide formyltransferase 1 (EC 2.1.2.2). Genes: purN (JIR001_03550, A0A8D5UEG6)
  N(1)-(5-phospho-beta-D-ribosyl)glycinamide + (6R)-10-formyltetrahydrofolate = N(2)-formyl-N(1)-(5-phospho-beta-D-ribosyl)glycinamide + (6S)-5,6,7,8-tetrahydrofolate + H(+) [RHEA:15053]

Sub-pathway: 5-amino-1-(5-phospho-D-ribosyl)imidazole from N(2)-formyl-N(1)-(5-phospho-D-ribosyl)glycinamide
Step 1 of 2: phosphoribosylformylglycinamidine synthase (EC 6.3.5.3). Genes: purL (JIR001_03520, A0A8D5UCL7), purS (JIR001_03500, A0A8D5ZM71)
  N(2)-formyl-N(1)-(5-phospho-beta-D-ribosyl)glycinamide + L-glutamine + ATP + H2O = 2-formamido-N(1)-(5-O-phospho-beta-D-ribosyl)acetamidine + L-glutamate + ADP + phosphate + H(+) [RHEA:17129]
Step 1 of 2: phosphoribosylformylglycinamidine synthase (EC 6.3.5.3); glutaminase (EC 3.5.1.2). Genes: purQ (JIR001_03510, A0A8D5ZMR8)
  N(2)-formyl-N(1)-(5-phospho-beta-D-ribosyl)glycinamide + L-glutamine + ATP + H2O = 2-formamido-N(1)-(5-O-phospho-beta-D-ribosyl)acetamidine + L-glutamate + ADP + phosphate + H(+) [RHEA:17129]
  L-glutamine + H2O = L-glutamate + NH4(+) [RHEA:15889]
Step 2 of 2: phosphoribosylformylglycinamidine cyclo-ligase (EC 6.3.3.1). Genes: purM (JIR001_03540, A0A8D5UDN4)
  2-formamido-N(1)-(5-O-phospho-beta-D-ribosyl)acetamidine + ATP = 5-amino-1-(5-phospho-beta-D-ribosyl)imidazole + ADP + phosphate + H(+) [RHEA:23032]

Sub-pathway: 5-amino-1-(5-phospho-D-ribosyl)imidazole-4-carboxylate from 5-amino-1-(5-phospho-D-ribosyl)imidazole (N5-CAIR route)
Step 1 of 2: 5-(carboxyamino)imidazole ribonucleotide synthase (EC 6.3.4.18). Genes: purK (JIR001_03470, A0A8D5ZJI1)
  5-amino-1-(5-phospho-beta-D-ribosyl)imidazole + hydrogencarbonate + ATP = 5-carboxyamino-1-(5-phospho-D-ribosyl)imidazole + ADP + phosphate + 2 H(+) [RHEA:19317]
Step 2 of 2: 5-(carboxyamino)imidazole ribonucleotide mutase (EC 5.4.99.18). Genes: purE (JIR001_03460, A0A8D5UD76)
  5-carboxyamino-1-(5-phospho-D-ribosyl)imidazole + H(+) = 5-amino-1-(5-phospho-D-ribosyl)imidazole-4-carboxylate [RHEA:13193]

Sub-pathway: 5-amino-1-(5-phospho-D-ribosyl)imidazole-4-carboxamide from 5-amino-1-(5-phospho-D-ribosyl)imidazole-4-carboxylate
Step 1 of 2: phosphoribosylaminoimidazolesuccinocarboxamide synthase (EC 6.3.2.6). Genes: purC (JIR001_03490, A0A8D5ZMM2)
  5-amino-1-(5-phospho-D-ribosyl)imidazole-4-carboxylate + L-aspartate + ATP = (2S)-2-[5-amino-1-(5-phospho-beta-D-ribosyl)imidazole-4-carboxamido]succinate + ADP + phosphate + 2 H(+) [RHEA:22628]
Step 2 of 2: adenylosuccinate lyase (EC 4.3.2.2). Genes: purB (JIR001_03480, A0A8D5ZLF2)
  N(6)-(1,2-dicarboxyethyl)-AMP = fumarate + AMP [RHEA:16853]
  (2S)-2-[5-amino-1-(5-phospho-beta-D-ribosyl)imidazole-4-carboxamido]succinate = 5-amino-1-(5-phospho-beta-D-ribosyl)imidazole-4-carboxamide + fumarate [RHEA:23920]
